# Autophagy - animal - Oxyura jamaicensis (ruddy duck)
KEGG pathway oja04140
Organism: Oxyura jamaicensis (ruddy duck) (Eukaryotes > Animals > Birds > Anseriformes)
Genes are placed on KEGG's reference pathway by orthology. The organism may not use every step.
Only part of this genome's gene assignments is listed here.
Class: Cellular Processes > Transport and catabolism

[Interactions and regulation (reference wiring, genes placed by orthology)]
  The complex of IGF1R + INS activates IRS1/IRS4.
  The complex of IGF1R + INS indirectly activates HRAS group (HRAS, KRAS, NRAS, MRAS, RRAS2).
  IRS1/IRS4 activates PIK3CA group (PIK3CA, PIK3CB, PIK3CD, PIK3R1, PIK3R2, 118170375 [PIK3R1_2_3]).
  PIK3CA group activates Phosphatidylinositol-3,4,5-trisphosphate by phosphorylation.
  Phosphatidylinositol-3,4,5-trisphosphate activates PDPK1.
  HRAS group indirectly activates PDPK1.
  HRAS group activates RAF1.
  RAF1 activates MAP2K1/MAP2K2 by phosphorylation.
  MAP2K1/MAP2K2 activates MAPK1 by phosphorylation.
  MAPK1 activates the complex of TSC2 + TSC1 by phosphorylation.
  The complex of TSC2 + TSC1 inhibits RHEB.
  RHEB activates the complex of DEPTOR/118176863 [DEPTOR] + MTOR + MLST8.
  The complex of DEPTOR/118176863 [DEPTOR] + MTOR + MLST8 activates IGBP1 and RPS6KB2/RPS6KB1.
  The complex of DEPTOR/118176863 [DEPTOR] + MTOR + MLST8 inhibits ULK1/ULK2 and ATG13 by phosphorylation.
  RPS6KB2/RPS6KB1 indirectly inhibits IRS1/IRS4.
  IGBP1 activates PPP2CB/PPP2CA.
  PPP2CB/PPP2CA inhibits ULK1/ULK2 by dephosphorylation.
  ULK1/ULK2 activates ATG2B, RB1CC1, ATG13, BECN1 and SMCR8 by phosphorylation.
  ULK1/ULK2 activates ATG14.
  ULK1/ULK2 binds ATG101.
  ATG13 activates ATG9B/ATG9A, ATG14 and VMP1.
  ATG13 binds RB1CC1 and ATG101.
  RB1CC1 activates ATG16L1.
  VMP1 activates BECN1.
  BECN1 activates NRBF2 and PIK3C3.
  NRBF2 activates PIK3C3.
  PIK3C3 activates 1-Phosphatidyl-D-myo-inositol by phosphorylation.
  ATG14 activates NRBF2.
  ATG14 binds BECN1.
  ATG2B binds WIPI2/WIPI1/WDR45B.
  WIPI2/WIPI1/WDR45B activates ATG16L1.
  PTEN inhibits Phosphatidylinositol-3,4,5-trisphosphate by dephosphorylation.
  DEPTOR/118176863 [DEPTOR] inhibits MTOR.
  The complex of TBK1 + TANK activates SMCR8 by phosphorylation.
  The complex of C9orf72 + WDR41 + SMCR8 activates RAB8A.
  RAB8A binds GDP.
  RAB8A binds GTP.
  RAB8A activates SQSTM1.
  RAB1A activates C9orf72.
  C9orf72 binds ULK1/ULK2, ATG13 and RB1CC1.
  HIF1A indirectly activates BNIP3.
  BNIP3 inhibits RHEB and the complex of BCL2 + BCL2L1.
  The complex of BCL2 + BCL2L1 inhibits BECN1.
  PRKCD activates MAPK10/MAPK8/MAPK9.
  MAPK10/MAPK8/MAPK9 inhibits the complex of BCL2 + BCL2L1 by phosphorylation.
  The complex of 118166287 [RRAGA_B] + RRAGD/RRAGC activates the complex of DEPTOR/118176863 [DEPTOR] + MTOR + MLST8.
  MLST8 binds MTOR.
  STK11 activates PRKAA1/PRKAA2 by phosphorylation.
  PRKAA1/PRKAA2 activates the complex of TSC2 + TSC1 by phosphorylation.
  CAMKK2 activates PRKAA1/PRKAA2 by phosphorylation.
  MAP3K7 activates PRKAA1/PRKAA2 by phosphorylation.
  PRKACB inhibits PRKAA1/PRKAA2, ULK1/ULK2, ATG13 and GABARAPL1 group (GABARAPL1, GABARAPL2, MAP1LC3B, MAP1LC3A) by phosphorylation.
  ITPR1 inhibits BECN1.
  TRAF6 activates ULK1/ULK2 by ubiquitination.
  TP53INP2 activates VMP1 and GABARAPL1 group.
  STX17 activates ATG14.
  SUPT20H activates ATG9B/ATG9A.
  SH3GLB1 activates UVRAG and ATG9B/ATG9A.
  UVRAG indirectly inhibits ATG14.
  UVRAG activates BECN1.
  ERN1/118157929 [ERN1] indirectly activates MAPK10/MAPK8/MAPK9.
  DAPK1 group (DAPK1, DAPK2, DAPK3, 118178162 [DAPK]) activates BECN1 by phosphorylation.
  HMGB1 activates BECN1.
  PIK3R4 activates PIK3C3.
  MTMR3/MTMR4 inhibits 1-Phosphatidyl-1D-myo-inositol 3-phosphate by dephosphorylation.
  1-Phosphatidyl-1D-myo-inositol 3-phosphate activates WIPI2/WIPI1/WDR45B and ZFYVE1.
  MTMR14 inhibits 1-Phosphatidyl-1D-myo-inositol 3-phosphate by dephosphorylation.
  ATG7 activates GABARAPL1 group.
  ATG16L1 binds ATG5.
  RAB33B activates ATG16L1.
  The complex of ATG5 + ATG16L1 activates ATG3.
  The complex of ATG5 + ATG16L1 indirectly activates GABARAPL1 group.
  ATG3 activates GABARAPL1 group.
  PRKCQ indirectly activates GABARAPL1 group.
  ATG4A/ATG4C/ATG4B activates GABARAPL1 group.
  CFLAR inhibits ATG3.
  Phosphatidylethanolamine binds GABARAPL1 group.
  GABARAPL1 group binds SQSTM1 group (SQSTM1, OPTN, CALCOCO2, TAX1BP1, WDFY3).
  SQSTM1 group binds RPS27A/UBC.
  STX17 binds SNAP29.
  YKT6 binds SNAP29.
  SNAP29 binds STX7.
  GABARAPL1 group binds EPG5, PLEKHM1, VPS11 group (VPS11, VPS16, VPS18, VPS33A, VPS39, VPS41), BIRC6 and GORASP1/GORASP2.
  EPG5 binds RAB7A/RAB7B.
  GORASP1/GORASP2 binds LAMP1/LAMP2.
  VPS11 group binds RAB7A/RAB7B.
  PLEKHM1 binds RAB7A/RAB7B.

[Genes]
  PIK3C3 (118156081): phosphatidylinositol 3-kinase [K00914; EC 2.7.1.137]
  PIK3CA (118171193): phosphatidylinositol-4,5-bisphosphate 3-kinase catalytic subunit alpha/beta/delta [K00922; EC 2.7.1.153]
  PIK3CB (118171404): phosphatidylinositol-4,5-bisphosphate 3-kinase catalytic subunit alpha/beta/delta [K00922; EC 2.7.1.153]
  PIK3CD (118177018): phosphatidylinositol-4,5-bisphosphate 3-kinase catalytic subunit alpha/beta/delta [K00922; EC 2.7.1.153]
  PTEN (118169436): phosphatidylinositol-3,4,5-trisphosphate 3-phosphatase and dual-specificity protein phosphatase PTEN [K01110; EC 3.1.3.16, 3.1.3.48, 3.1.3.67]
  CTSB (118163738): cathepsin B [K01363; EC 3.4.22.1]
  CTSL (118156316): cathepsin L [K01365; EC 3.4.22.15]
  118179116: cathepsin L [K01365; EC 3.4.22.15]
  BCL2 (118162203): apoptosis regulator Bcl-2 [K02161]
  PIK3R1 (118155673): phosphoinositide-3-kinase regulatory subunit alpha/beta/delta [K02649]
  118170375: phosphoinositide-3-kinase regulatory subunit alpha/beta/delta [K02649]
  PIK3R2 (118179019): phosphoinositide-3-kinase regulatory subunit alpha/beta/delta [K02649]
  HRAS (118168008): GTPase HRas [K02833]
  RPS27A (118164080): ubiquitin-small subunit ribosomal protein S27Ae [K02977]
  TRAF6 (118167518): TNF receptor-associated factor 6 [K03175; EC 2.3.2.27]
  PRKACB (118170694): protein kinase A [K04345; EC 2.7.11.11]
  RAF1 (118173461): RAF proto-oncogene serine/threonine-protein kinase [K04366; EC 2.7.11.1]
  MAP2K1 (118172413): mitogen-activated protein kinase kinase 1 [K04368; EC 2.7.12.2]
  MAP2K2 (118155422): mitogen-activated protein kinase kinase 2 [K04369; EC 2.7.12.2]
  MAPK1 (118174807): mitogen-activated protein kinase 1/3 [K04371; EC 2.7.11.24]
  PPP2CB (118166078): serine/threonine-protein phosphatase 2A catalytic subunit [K04382; EC 3.1.3.16]
  PPP2CA (118174010): serine/threonine-protein phosphatase 2A catalytic subunit [K04382; EC 3.1.3.16]
  MAP3K7 (118163784): mitogen-activated protein kinase kinase kinase 7 [K04427; EC 2.7.11.25]
  MAPK10 (118166315): mitogen-activated protein kinase 8/9/10 (c-Jun N-terminal kinase) [K04440; EC 2.7.11.24]
  MAPK8 (118169201): mitogen-activated protein kinase 8/9/10 (c-Jun N-terminal kinase) [K04440; EC 2.7.11.24]
  MAPK9 (118173608): mitogen-activated protein kinase 8/9/10 (c-Jun N-terminal kinase) [K04440; EC 2.7.11.24]
  INS (118167491): insulin [K04526]
  BCL2L1 (118176798): Bcl-2-like 1 (apoptosis regulator Bcl-X) [K04570]
  RPS6KB2 (118157289): ribosomal protein S6 kinase beta [K04688; EC 2.7.11.1]
  RPS6KB1 (118176254): ribosomal protein S6 kinase beta [K04688; EC 2.7.11.1]
  CFLAR (118170093): CASP8 and FADD-like apoptosis regulator [K04724]
  ITPR1 (118173073): inositol 1,4,5-triphosphate receptor type 1 [K04958]
  IGF1R (118172341): insulin-like growth factor 1 receptor [K05087; EC 2.7.10.1]
  TBK1 (118173182): TANK-binding kinase 1 [K05410; EC 2.7.11.10]
  PRKCD (118173320): novel protein kinase C delta type [K06068; EC 2.7.11.13]
  PDPK1 (118174146): 3-phosphoinositide dependent protein kinase-1 [K06276; EC 2.7.11.1]
  LAMP1 (118161955): lysosomal-associated membrane protein 1/2 [K06528]
  LAMP2 (118165467): lysosomal-associated membrane protein 1/2 [K06528]
  IRS4 (118166052): insulin receptor substrate 2 [K07187]
  PRKAA1 (118155777): 5'-AMP-activated protein kinase, catalytic alpha subunit [K07198; EC 2.7.11.31]
  PRKAA2 (118170745): 5'-AMP-activated protein kinase, catalytic alpha subunit [K07198; EC 2.7.11.31]
  MTOR (118177027): serine/threonine-protein kinase mTOR [K07203; EC 2.7.11.1]
  TSC1 (118175471): tuberous sclerosis 1 [K07206]
  TSC2 (118174608): tuberous sclerosis 2 [K07207]
  RHEB (118162787): Ras homolog enriched in brain [K07208]
  STK11 (118179233): serine/threonine-protein kinase 11 [K07298; EC 2.7.11.1]
  CAMKK2 (118174863): calcium/calmodulin-dependent protein kinase kinase 2 [K07359; EC 2.7.11.17]
  KRAS (118156741): GTPase KRas [K07827]
  NRAS (118178371): GTPase NRas [K07828]
  RRAS2 (118168081): Ras-related protein R-Ras2 [K07830]
  MRAS (118169947): Ras-related protein M-Ras [K07831]
  RAB1A (118163972): Ras-related protein Rab-1A [K07874]
  RAB7A (118173299): Ras-related protein Rab-7A [K07897; EC 3.6.5.2]
  RAB7B (118178461): Ras-related protein Rab-7B [K07898]
  RAB8A (118179037): Ras-related protein Rab-8A [K07901]
  RAB33B (118165589): Ras-related protein Rab-33B [K07920]
  MLST8 (118174617): target of rapamycin complex subunit LST8 [K08266]
  HIF1A (118167444): hypoxia-inducible factor 1 alpha [K08268]
  ULK2 (118176075): serine/threonine-protein kinase ULK2 [K08269; EC 2.7.11.1]
  ATG13 (118167886): autophagy-related protein 13 [K08331]
  PIK3R4 (118162207): phosphoinositide-3-kinase, regulatory subunit 4 [K08333; EC 2.7.11.1]
  BECN1 (118178930): beclin [K08334]
  ATG7 (118173221): ubiquitin-like modifier-activating enzyme ATG7 [K08337]
  ATG5 (118163989): autophagy-related protein 5 [K08339]
  GABARAPL1 (118158158): GABA(A) receptor-associated protein [K08341]
  GABARAPL2 (118172495): GABA(A) receptor-associated protein [K08341]
  ATG4A (118166065): cysteine protease ATG4 [K08342; EC 3.4.22.-]
  ATG4C (118170909): cysteine protease ATG4 [K08342; EC 3.4.22.-]
  ATG4B (118171330): cysteine protease ATG4 [K08342; EC 3.4.22.-]
  ATG3 (118160317): ubiquitin-like-conjugating enzyme ATG3 [K08343]
  STX7 (118164402): syntaxin 7 [K08488]
  STX17 (118161612): syntaxin 17 [K08491]
  SNAP29 (118174669): synaptosomal-associated protein 29 [K08509]
  YKT6 (118158214): synaptobrevin homolog YKT6 [K08516]
  UBC (118174948): ubiquitin B/C [K08770]
  DAPK1 (118155980): death-associated protein kinase [K08803; EC 2.7.11.1]
  DAPK2 (118171928): death-associated protein kinase [K08803; EC 2.7.11.1]
  118178162: death-associated protein kinase [K08803; EC 2.7.11.1]
  DAPK3 (118179199): death-associated protein kinase [K08803; EC 2.7.11.1]
  118157929: serine/threonine-protein kinase/endoribonuclease IRE1 [K08852; EC 2.7.11.1, 3.1.26.-]
  ERN1 (118175651): serine/threonine-protein kinase/endoribonuclease IRE1 [K08852; EC 2.7.11.1, 3.1.26.-]
  EIF2AK3 (118166250): eukaryotic translation initiation factor 2-alpha kinase 3 [K08860; EC 2.7.11.1]
  MAP1LC3B (118172603): microtubule-associated protein 1 light chain [K10435]
  MAP1LC3A (118176647): microtubule-associated protein 1 light chain [K10435]
  BIRC6 (118164712): baculoviral IAP repeat-containing protein 6 (apollon) [K10586; EC 2.3.2.23]
  HMGB1 (118166274): high mobility group protein B1 [K10802]
  SH3GLB1 (118170791): endophilin-B1 [K11248]
  TANK (118169831): TRAF family member-associated NF-kappa-B activator [K12650]
  SQSTM1 (118173729): sequestosome 1 [K14381]
  BNIP3 (118168829): BCL2/adenovirus E1B 19 kDa protein-interacting protein 3 [K15464]
  IRS1 (118171475): insulin receptor substrate 1 [K16172]
  118166287: Ras-related GTP-binding protein A/B [K16185]
  RRAGD (118163542): Ras-related GTP-binding protein C/D [K16186]
  RRAGC (118177649): Ras-related GTP-binding protein C/D [K16186]
  RB1CC1 (118161596): RB1-inducible coiled-coil protein 1 [K17589]
  ZFYVE1 (118167798): zinc finger FYVE domain-containing protein 1 [K17603]
  IGBP1 (118165417): immunoglobulin-binding protein 1 [K17606]
  ATG10 (118156332): ubiquitin-like-conjugating enzyme ATG10 [K17888]
  ATG14 (118168566): beclin 1-associated autophagy-related key regulator [K17889]
  ATG16L1 (118171451): autophagy-related protein 16-1 [K17890]
  ATG2B (118168067): autophagy-related protein 2 [K17906]
  ATG9B (118163287): autophagy-related protein 9 [K17907]
  ATG9A (118169595): autophagy-related protein 9 [K17907]
  WIPI2 (118174191): autophagy-related protein 18 [K17908]
  WIPI1 (118175683): autophagy-related protein 18 [K17908]
  PRKCQ (118177022): novel protein kinase C theta type [K18052; EC 2.7.11.13]
  MTMR3 (118174708): myotubularin-related protein 3/4 [K18082; EC 3.1.3.48, 3.1.3.64, 3.1.3.95]
  MTMR4 (118176160): myotubularin-related protein 3/4 [K18082; EC 3.1.3.48, 3.1.3.64, 3.1.3.95]
  MTMR14 (118173262): myotubularin-related protein 14 [K18086; EC 3.1.3.64, 3.1.3.95]
  ATG101 (118158656): autophagy-related protein 101 [K19730]
  OPTN (118170077): optineurin [K19946]
  VPS11 (118177867): vacuolar protein sorting-associated protein 11 [K20179]
  VPS16 (118157218): vacuolar protein sorting-associated protein 16 [K20180]
  VPS18 (118167767): vacuolar protein sorting-associated protein 18 [K20181]
  VPS33A (118175149): vacuolar protein sorting-associated protein 33A [K20182]
  VPS39 (118168041): Vam6/Vps39-like protein vacuolar protein sorting-associated protein 39 [K20183]
  VPS41 (118161882): vacuolar protein sorting-associated protein 41 [K20184]
  DEPTOR (118162085): DEP domain-containing mTOR-interacting protein [K20402]
  118176863: DEP domain-containing mTOR-interacting protein [K20402]
  SUPT20H (118165813): transcription factor SPT20 homolog [K21245]
  NRBF2 (118169019): nuclear receptor-binding factor 2 [K21246]
  TP53INP2 (118176986): tumor protein p53-inducible nuclear protein 2 [K21247]
  VMP1 (118176257): vacuole membrane protein 1 [K21248]
  UVRAG (118176666): UV radiation resistance-associated gene protein [K21249]
  TAX1BP1 (118161207): Tax1-binding protein 1 [K21347]
  CALCOCO2 (118178867): calcium-binding and coiled-coil domain-containing protein 2 [K21348]
  ULK1 (118174789): serine/threonine-protein kinase ULK1 [K21357; EC 2.7.11.1]
  WDFY3 (118166864): WD repeat and FYVE domain-containing protein 3 [K22262]
  WDR45B (118176024): WD repeat-containing protein 45 [K22991]
  PLEKHM1 (118178704): pleckstrin homology domain-containing family M member 1 [K23282]
  C9orf72 (118155799): guanine nucleotide exchange protein C9orf72 [K23609]
  WDR41 (118155953): WD repeat-containing protein 41 [K23610]
  SMCR8 (118174408): guanine nucleotide exchange protein SMCR8 [K23611]
  EPG5 (118156232): ectopic P granules protein 5 [K23883]
  GORASP1 (118161439): Golgi reassembly-stacking protein [K26797]
  GORASP2 (118169888): Golgi reassembly-stacking protein [K26797]
